MapMan bin: Carbohydrate metabolism > starch metabolism > degradation > hydrolysis and phosphorolysis > amylase activities > beta amylase
Species: Lolium perenne
Database: MapMan bin assignment (PLAZA 5.0)
Identifier: 3.2.3.3.1.2
Parent bin: Carbohydrate metabolism > starch metabolism > degradation > hydrolysis and phosphorolysis > amylase activities

Genes assigned to this bin (6):
- V3.Lp_chr1_0G11318
- V3.Lp_chr2_0G7342
- V3.Lp_chr1_0G8138
- V3.Lp_chr4_0G26758
- V3.Lp_chr2_0G7362
- V3.Lp_chr5_0G18932
